AMP biosynthesis via de novo pathway in Streptomyces sparsogenes DSM 40356

Class: Purine metabolism. Proteins placed by automatic annotation (unreviewed entries).

Sub-pathway: AMP from IMP
Step 1 of 2: adenylosuccinate synthase (EC 6.3.4.4). Genes: purA (SPAR_12553, A0A1R1SMA1)
  IMP + L-aspartate + GTP = N(6)-(1,2-dicarboxyethyl)-AMP + GDP + phosphate + 2 H(+) [RHEA:15753]
Step 2 of 2: adenylosuccinate lyase (EC 4.3.2.2). Genes: SPAR_35336 (A0A1R1S8G5)
  N(6)-(1,2-dicarboxyethyl)-AMP = fumarate + AMP [RHEA:16853]
  (2S)-2-[5-amino-1-(5-phospho-beta-D-ribosyl)imidazole-4-carboxamido]succinate = 5-amino-1-(5-phospho-beta-D-ribosyl)imidazole-4-carboxamide + fumarate [RHEA:23920]
